5-phospho-alpha-D-ribose 1-diphosphate biosynthesis in Acuticoccus sediminis

Class: Metabolic intermediate biosynthesis. Proteins placed by automatic annotation (unreviewed entries).

Sub-pathway: 5-phospho-alpha-D-ribose 1-diphosphate from D-ribose 5-phosphate (route I)
Step 1 of 1: ribose-phosphate diphosphokinase (EC 2.7.6.1). Genes: prs (DLJ53_24990, A0A8B2NHD6)
  D-ribose 5-phosphate + ATP = 5-phospho-alpha-D-ribose 1-diphosphate + AMP + H(+) [RHEA:15609]

Sub-pathway: 5-phospho-alpha-D-ribose 1-diphosphate from D-ribose 5-phosphate (route II)
Step 3 of 3: ribose 1,5-bisphosphate phosphokinase (EC 2.7.4.23); thymidine phosphorylase (EC 2.4.2.4). Genes: phnN (DLJ53_06460, A0A8B2NV92)
  alpha-D-ribose 1,5-bisphosphate + ATP = 5-phospho-alpha-D-ribose 1-diphosphate + ADP [RHEA:20109]
  thymidine + phosphate = 2-deoxy-alpha-D-ribose 1-phosphate + thymine [RHEA:16037]
